Organism: Klugiella xanthotipulae. Proteins placed by automatic annotation (unreviewed entries).

Sub-pathway: phenylpyruvate from prephenate
Step 1 of 1: prephenate dehydratase (EC 4.2.1.51). Genes: FB466_0972 (A0A543I6A7)
  prephenate + H(+) = 3-phenylpyruvate + CO2 + H2O [RHEA:21648]

Pathway: L-phenylalanine biosynthesis (amino-acid biosynthesis) in Klugiella xanthotipulae.
